Lipoprotein biosynthesis (diacylglyceryl transfer) in Novosphingobium pentaromativorans US6-1

Class: Protein modification. Proteins placed by automatic annotation (unreviewed entries).

Member: phosphatidylglycerol--prolipoprotein diacylglyceryl transferase (EC 2.5.1.145). Genes: lgt (NSU_2017, G6ECE6), lgt (NSU_pLA2051, G6ELH7)
  L-cysteinyl-[prolipoprotein] + a 1,2-diacyl-sn-glycero-3-phospho-(1'-sn-glycerol) = an S-1,2-diacyl-sn-glyceryl-L-cysteinyl-[prolipoprotein] + sn-glycerol 1-phosphate + H(+) [RHEA:56712]
